Inositol phosphate metabolism - Brevibacterium spongiae
KEGG pathway bspo00562
Organism: Brevibacterium spongiae (Prokaryotes > Bacteria > Actinomycetota > Brevibacterium)
Derived from the reference map by orthology, which does not show that the pathway is active here.
Class: Metabolism > Carbohydrate metabolism

Reactions:
  1D-myo-Inositol 3-phosphate => myo-Inositol. 1D-myo-Inositol 3-phosphate + H2O <=> myo-Inositol + Orthophosphate (R01187, EC 3.1.3.25). Catalysed by myo-inositol-1(or 4)-monophosphatase: L1F31_02340.
  Inositol 1-phosphate => myo-Inositol. Inositol 1-phosphate + H2O <=> myo-Inositol + Orthophosphate (R01185, EC 3.1.3.25). Catalysed by myo-inositol-1(or 4)-monophosphatase: L1F31_02340.
  myo-Inositol <=> 2,4,6/3,5-Pentahydroxycyclohexanone. myo-Inositol + NAD+ <=> 2,4,6/3,5-Pentahydroxycyclohexanone + NADH + H+ (R01183, EC 1.1.1.18). Catalysed by myo-inositol 2-dehydrogenase / D-chiro-inositol 1-dehydrogenase: L1F31_16105.
  2,4,6/3,5-Pentahydroxycyclohexanone <=> 3D-3,5/4-Trihydroxycyclohexane-1,2-dione. 2,4,6/3,5-Pentahydroxycyclohexanone <=> 3D-3,5/4-Trihydroxycyclohexane-1,2-dione + H2O (R02782, EC 4.2.1.44). Catalysed by inosose dehydratase: L1F31_16100.
  3D-3,5/4-Trihydroxycyclohexane-1,2-dione => 5-Deoxy-D-glucuronate. 3D-3,5/4-Trihydroxycyclohexane-1,2-dione + H2O <=> 5-Deoxy-D-glucuronate (R08603, EC 3.7.1.22). Catalysed by 3D-(3,5/4)-trihydroxycyclohexane-1,2-dione acylhydrolase (decyclizing): iolD (L1F31_16095).
  5-Deoxy-D-glucuronate <=> 2-Deoxy-5-keto-D-gluconic acid (R08503, EC 5.3.1.30). Catalysed by 5-deoxy-glucuronate isomerase: iolB (L1F31_16090).
  2-Deoxy-5-keto-D-gluconic acid => 2-Deoxy-5-keto-D-gluconic acid 6-phosphate. 2-Deoxy-5-keto-D-gluconic acid + ATP <=> 2-Deoxy-5-keto-D-gluconic acid 6-phosphate + ADP (R05661, EC 2.7.1.92). Catalysed by 5-dehydro-2-deoxygluconokinase: iolC (L1F31_16080).
  3-Oxopropanoate => Acetyl-CoA. 3-Oxopropanoate + CoA + NAD+ <=> Acetyl-CoA + CO2 + NADH + H+ (R00705, EC 1.2.1.18, 1.2.1.27). Catalysed by malonate-semialdehyde dehydrogenase (acetylating) / methylmalonate-semialdehyde dehydrogenase: L1F31_16160.
  3-Oxopropanoate => Acetyl-CoA. 3-Oxopropanoate + CoA + NADP+ <=> Acetyl-CoA + CO2 + NADPH + H+ (R00706, EC 1.2.1.18). Catalysed by malonate-semialdehyde dehydrogenase (acetylating) / methylmalonate-semialdehyde dehydrogenase: L1F31_16160.
  Glycerone phosphate => D-Glyceraldehyde 3-phosphate. D-Glyceraldehyde 3-phosphate <=> Glycerone phosphate (R01015, EC 5.3.1.1). Catalysed by triosephosphate isomerase (TIM): tpiA (L1F31_09885).
  myo-Inositol 4-phosphate => myo-Inositol. myo-Inositol 4-phosphate + H2O <=> myo-Inositol + Orthophosphate (R01186, EC 3.1.3.25). Catalysed by myo-inositol-1(or 4)-monophosphatase: L1F31_02340.
  D-Glucose 6-phosphate <=> 1D-myo-Inositol 3-phosphate (R07324, EC 5.5.1.4). Catalysed by myo-inositol-1-phosphate synthase: L1F31_06545.
  1D-chiro-Inositol <=> 1-Keto-D-chiro-inositol. 1D-chiro-Inositol + NAD+ <=> 1-Keto-D-chiro-inositol + NADH + H+ (R09951, EC 1.1.1.369). Catalysed by myo-inositol 2-dehydrogenase / D-chiro-inositol 1-dehydrogenase: L1F31_16105.

Compounds on the reference map, across all species:
Acetyl-CoA; D-Glucose 6-phosphate; Glycerone phosphate; D-Glyceraldehyde 3-phosphate; myo-Inositol; D-Glucuronate; 3-Oxopropanoate; D-Tagaturonate; 1,2-Diacyl-sn-glycerol; 2,4,6/3,5-Pentahydroxycyclohexanone; Inositol 1-phosphate; 1-Phosphatidyl-D-myo-inositol; Phytic acid; 1D-myo-Inositol 1,4-bisphosphate; 1D-myo-Inositol 1,3,4-trisphosphate; D-myo-Inositol 1,4,5-trisphosphate; 1D-myo-Inositol 1,3,4,5-tetrakisphosphate; 1-Phosphatidyl-1D-myo-inositol 4-phosphate; 1D-myo-Inositol 1,3,4,5,6-pentakisphosphate; myo-Inositol 4-phosphate; D-Bornesitol; L-Bornesitol; 1D-myo-Inositol 3-phosphate; D-myo-Inositol 1,3-bisphosphate; D-myo-Inositol 3,4-bisphosphate; 3D-3,5/4-Trihydroxycyclohexane-1,2-dione; 1D-myo-Inositol 1,3,4,6-tetrakisphosphate; 1D-myo-Inositol 3,4,5,6-tetrakisphosphate; 1-Phosphatidyl-1D-myo-inositol 3-phosphate; D-myo-Inositol 1,2,4,5,6-pentakisphosphate; Inositol 1,2,3,5,6-pentakisphosphate; 1-Phosphatidyl-D-myo-inositol 4,5-bisphosphate; Phosphatidylinositol-3,4,5-trisphosphate; scyllo-Inositol; 2-Deoxy-5-keto-D-gluconic acid; 2-Deoxy-5-keto-D-gluconic acid 6-phosphate; 1-Phosphatidyl-1D-myo-inositol 3,4-bisphosphate; 1D-myo-Inositol 1,4,5,6-tetrakisphosphate; 1-Phosphatidyl-1D-myo-inositol 3,5-bisphosphate; 1-Phosphatidyl-1D-myo-inositol 5-phosphate; 5-Deoxy-D-glucuronate; CDP-1L-myo-inositol; Bis(1L-myo-inositol)-3,1'-phosphate 1-phosphate; 1D-chiro-Inositol; 1-Keto-D-chiro-inositol; 3-Dehydro-scyllo-inosose; 5-Dehydro-L-gluconate

Related pathways:
  Glycolysis / Gluconeogenesis; Citrate cycle (TCA cycle); Pentose and glucuronate interconversions; Glycerophospholipid metabolism
